Valine biosynthesis

Organism: Humulus lupulus
Source: Plant Reactome R-HLH-1119600; GO: L-valine biosynthetic process (GO:0009099)

Inferred computationally, by protein orthology, from the curated rice pathway; names of forms and residue numbers follow that pathway's proteins.

Part of: Amino acid biosynthesis

Steps, following the curated links (steps without a link are placed after those that make their inputs):

Reaction 1: acetolactate synthase
Inputs: 2 PYR
Outputs: 2-acetolactate + CO2
Compartment: cytosol
Catalysed by: acetolactate synthase, acetolactate synthase activity (EC 2.2.1.6)
Where:
  PYR = pyruvate
  2-acetolactate = (2S)-2-hydroxy-2-methyl-3-oxobutanoic acid
  acetolactate synthase = any of HUMLU_hap_006678F.g1.t1, Homologues of thiamine pyrophosphate enzyme (LOC_OS02G30630.1), Homologues of MYB family transcription factor (LOC_OS02G34630.1), HUMLU_hap_000080F_034.g6.t1
  Homologues of thiamine pyrophosphate enzyme (LOC_OS02G30630.1) = any of HUMLU_hap_002979F_001.g3.t1, HUMLU_hap_000695F_012.g6.t1
  Homologues of MYB family transcription factor (LOC_OS02G34630.1) = any of HUMLU_hap_000594F_005.g1.t2, HUMLU_hap_000895F_001.g2.t1, HUMLU_hap_000505F_013.g17.t1
Followed by: step 2

Reaction 2: ketol-acid reductoisomerase
Inputs: 2-acetolactate + NADPH + H+
Outputs: 2,3-dihydroxy-isovalerate + NADP+
Compartment: cytosol
Catalysed by: HUMLU_hap_005419F_001.g1.t2, ketol-acid reductoisomerase activity (EC 1.1.1.86)
Where:
  2,3-dihydroxy-isovalerate = (R)-2,3-dihydroxy-3-methylbutanoic acid

Reaction 3: branched-chain amino acid aminotransferase - reverse
Inputs: L-Glu + KIV
Outputs: L-Val + 2OG
Compartment: cytosol
Where:
  L-Glu = L-glutamate(1-)
  KIV = 3-methyl-2-oxobutanoate
  L-Val = L-valine zwitterion
  2OG = 2-oxoglutarate(2-)

Participating genes (8): HUMLU_hap_000080F_034.g6.t1, HUMLU_hap_000505F_013.g17.t1, HUMLU_hap_000594F_005.g1.t2, HUMLU_hap_000695F_012.g6.t1, HUMLU_hap_000895F_001.g2.t1, HUMLU_hap_002979F_001.g3.t1, HUMLU_hap_005419F_001.g1.t2, HUMLU_hap_006678F.g1.t1